Fatty acid synthesis in Shewanella woodyi ATCC 51908 (part 1 of 2)
Subsystem of AGORA2 Shewanella woodyi ATCC 51908, a genome-scale metabolic model of Shewanella woodyi ATCC 51908, version 2.01. It holds 110 reactions and 29 genes.

1. 3-hydroxyacyl-CoA dehydratase (3-hydroxyisobutyryl-CoA), EC 4.2.1.17
   2-Methylprop-2-enoyl-CoA + H2O → (S)-3-Hydroxyisobutyryl-CoA  (cytosol)
   Genes: Shewanella_woodyi_ATCC_51908__.RAST.CDS.3379 or (Shewanella_woodyi_ATCC_51908__.RAST.CDS.4430 or Shewanella_woodyi_ATCC_51908__.RAST.CDS.22 or Shewanella_woodyi_ATCC_51908__.RAST.CDS.4564 or Shewanella_woodyi_ATCC_51908__.RAST.CDS.131 or Shewanella_woodyi_ATCC_51908__.RAST.CDS.3196 or Shewanella_woodyi_ATCC_51908__.RAST.CDS.231)

2. 2-Methylprop-2-enoyl-CoA (2-Methylbut-2-enoyl-CoA), EC 4.2.1.17
   2-methylcrotonoyl-CoA(4-) + H2O ⇌ (2S,3S)-3-hydroxy-2-methylbutanoyl-CoA(4-)  (cytosol)
   Genes: (Shewanella_woodyi_ATCC_51908__.RAST.CDS.4430 or Shewanella_woodyi_ATCC_51908__.RAST.CDS.4564 or Shewanella_woodyi_ATCC_51908__.RAST.CDS.22 or Shewanella_woodyi_ATCC_51908__.RAST.CDS.231 or Shewanella_woodyi_ATCC_51908__.RAST.CDS.3196 or Shewanella_woodyi_ATCC_51908__.RAST.CDS.131) or Shewanella_woodyi_ATCC_51908__.RAST.CDS.3379

3. 3-hydroxyacyl-CoA dehydrogenase (2-Methylacetoacetyl-CoA), EC 1.1.1.35
   (2S,3S)-3-hydroxy-2-methylbutanoyl-CoA(4-) + NAD+ ⇌ 2-methylacetoacetyl-CoA(4-) + H+ + NADH  (cytosol)
   Genes: (Shewanella_woodyi_ATCC_51908__.RAST.CDS.3196 or Shewanella_woodyi_ATCC_51908__.RAST.CDS.231 or Shewanella_woodyi_ATCC_51908__.RAST.CDS.22) and Shewanella_woodyi_ATCC_51908__.RAST.CDS.3379

4. Fatty-Acid- Coenzyme A Ligase (Tetradecanoate), EC 6.2.1.3
   ATP + CoA + tetradecanoate (n-C14:0) → AMP + Diphosphate + Tetradecanoyl-CoA (n-C14:0CoA)  (cytosol)
   Genes: Shewanella_woodyi_ATCC_51908__.RAST.CDS.2556 or Shewanella_woodyi_ATCC_51908__.RAST.CDS.4263 or Shewanella_woodyi_ATCC_51908__.RAST.CDS.3102 or Shewanella_woodyi_ATCC_51908__.RAST.CDS.2463 or Shewanella_woodyi_ATCC_51908__.RAST.CDS.5139 or Shewanella_woodyi_ATCC_51908__.RAST.CDS.4221 or Shewanella_woodyi_ATCC_51908__.RAST.CDS.4845 or Shewanella_woodyi_ATCC_51908__.RAST.CDS.2239

5. C160 Fatty Acid Activation, EC 6.2.1.3
   ATP + CoA + Hexadecanoate (n-C16:0) → AMP + Palmitoyl-CoA (n-C16:0CoA) + Diphosphate  (cytosol)
   Genes: (Shewanella_woodyi_ATCC_51908__.RAST.CDS.5139 or Shewanella_woodyi_ATCC_51908__.RAST.CDS.2463 or Shewanella_woodyi_ATCC_51908__.RAST.CDS.4221 or Shewanella_woodyi_ATCC_51908__.RAST.CDS.4845 or Shewanella_woodyi_ATCC_51908__.RAST.CDS.2239 or Shewanella_woodyi_ATCC_51908__.RAST.CDS.4263 or Shewanella_woodyi_ATCC_51908__.RAST.CDS.2556 or Shewanella_woodyi_ATCC_51908__.RAST.CDS.3102) or Shewanella_woodyi_ATCC_51908__.RAST.CDS.3402

6. Fatty-Acid- Coenzyme A Ligase (Hexadecenoate)
   ATP + CoA + Hexadecenoate (n-C16:1) ⇌ AMP + Hexadecenoyl-CoA (n-C16:1CoA) + Diphosphate  (cytosol)
   Genes: Shewanella_woodyi_ATCC_51908__.RAST.CDS.2239 or Shewanella_woodyi_ATCC_51908__.RAST.CDS.4221 or Shewanella_woodyi_ATCC_51908__.RAST.CDS.4845 or Shewanella_woodyi_ATCC_51908__.RAST.CDS.5139 or Shewanella_woodyi_ATCC_51908__.RAST.CDS.2463 or Shewanella_woodyi_ATCC_51908__.RAST.CDS.3102 or Shewanella_woodyi_ATCC_51908__.RAST.CDS.4263 or Shewanella_woodyi_ATCC_51908__.RAST.CDS.2556

7. C180 Fatty Acid Activation, EC 6.2.1.3
   ATP + CoA + octadecanoate (n-C18:0) → AMP + Diphosphate + Stearoyl-CoA (n-C18:0CoA)  (cytosol)
   Genes: Shewanella_woodyi_ATCC_51908__.RAST.CDS.2556 or Shewanella_woodyi_ATCC_51908__.RAST.CDS.4263 or Shewanella_woodyi_ATCC_51908__.RAST.CDS.3102 or Shewanella_woodyi_ATCC_51908__.RAST.CDS.2463 or Shewanella_woodyi_ATCC_51908__.RAST.CDS.5139 or Shewanella_woodyi_ATCC_51908__.RAST.CDS.4221 or Shewanella_woodyi_ATCC_51908__.RAST.CDS.4845 or Shewanella_woodyi_ATCC_51908__.RAST.CDS.2239

8. C181 Fatty Acid Activation, EC 6.2.1.3
   ATP + CoA + octadecenoate (n-C18:1) → AMP + Octadecenoyl-CoA (n-C18:1CoA) + Diphosphate  (cytosol)
   Genes: Shewanella_woodyi_ATCC_51908__.RAST.CDS.3102 or Shewanella_woodyi_ATCC_51908__.RAST.CDS.4263 or Shewanella_woodyi_ATCC_51908__.RAST.CDS.2556 or Shewanella_woodyi_ATCC_51908__.RAST.CDS.4845 or Shewanella_woodyi_ATCC_51908__.RAST.CDS.4221 or Shewanella_woodyi_ATCC_51908__.RAST.CDS.2239 or Shewanella_woodyi_ATCC_51908__.RAST.CDS.5139 or Shewanella_woodyi_ATCC_51908__.RAST.CDS.2463

9. fatty-acid--CoA ligase (ANTEISO15), EC 6.2.1.3
   ATP + CoA + Fatty acid (Anteiso-C15:0) ⇌ fa4coa,Anteiso-C15:0 CoA Anteisopentadecanoyl-CoA + AMP + Diphosphate  (cytosol)
   Genes: Shewanella_woodyi_ATCC_51908__.RAST.CDS.3102 or Shewanella_woodyi_ATCC_51908__.RAST.CDS.4263 or Shewanella_woodyi_ATCC_51908__.RAST.CDS.2556 or Shewanella_woodyi_ATCC_51908__.RAST.CDS.4845 or Shewanella_woodyi_ATCC_51908__.RAST.CDS.4221 or Shewanella_woodyi_ATCC_51908__.RAST.CDS.2239 or Shewanella_woodyi_ATCC_51908__.RAST.CDS.5139 or Shewanella_woodyi_ATCC_51908__.RAST.CDS.2463

10. fatty-acid--CoA ligase (ANTEISO17), EC 6.2.1.3
   ATP + CoA + Fatty acid (Anteiso-C17:0) ⇌ fa12coa,Anteiso-C17:0 CoA Anteisoheptadecanoyl-CoA + AMP + Diphosphate  (cytosol)
   Genes: Shewanella_woodyi_ATCC_51908__.RAST.CDS.4263 or Shewanella_woodyi_ATCC_51908__.RAST.CDS.2556 or Shewanella_woodyi_ATCC_51908__.RAST.CDS.3102 or Shewanella_woodyi_ATCC_51908__.RAST.CDS.2463 or Shewanella_woodyi_ATCC_51908__.RAST.CDS.5139 or Shewanella_woodyi_ATCC_51908__.RAST.CDS.2239 or Shewanella_woodyi_ATCC_51908__.RAST.CDS.4221 or Shewanella_woodyi_ATCC_51908__.RAST.CDS.4845

11. fatty-acid--CoA ligase (ISO14), EC 6.2.1.3
   ATP + CoA + Fatty acid (Iso-C14:0) ⇌ AMP + fa1coa,Iso-C14:0 CoA Isotetradecanoyl-CoA + Diphosphate  (cytosol)
   Genes: Shewanella_woodyi_ATCC_51908__.RAST.CDS.2463 or Shewanella_woodyi_ATCC_51908__.RAST.CDS.5139 or Shewanella_woodyi_ATCC_51908__.RAST.CDS.4845 or Shewanella_woodyi_ATCC_51908__.RAST.CDS.4221 or Shewanella_woodyi_ATCC_51908__.RAST.CDS.2239 or Shewanella_woodyi_ATCC_51908__.RAST.CDS.4263 or Shewanella_woodyi_ATCC_51908__.RAST.CDS.2556 or Shewanella_woodyi_ATCC_51908__.RAST.CDS.3102

12. fatty-acid--CoA ligase (ISO15), EC 6.2.1.3
   ATP + CoA + Fatty acid (Iso-C15:0) ⇌ AMP + fa3coa,Iso-C15:0 CoA Isopentadecanoyl-CoA + Diphosphate  (cytosol)
   Genes: Shewanella_woodyi_ATCC_51908__.RAST.CDS.5139 or Shewanella_woodyi_ATCC_51908__.RAST.CDS.2463 or Shewanella_woodyi_ATCC_51908__.RAST.CDS.2239 or Shewanella_woodyi_ATCC_51908__.RAST.CDS.4221 or Shewanella_woodyi_ATCC_51908__.RAST.CDS.4845 or Shewanella_woodyi_ATCC_51908__.RAST.CDS.2556 or Shewanella_woodyi_ATCC_51908__.RAST.CDS.4263 or Shewanella_woodyi_ATCC_51908__.RAST.CDS.3102

13. fatty-acid--CoA ligase (ISO16), EC 6.2.1.3
   ATP + CoA + Fatty acid (iso-C16:0) ⇌ AMP + fa6coa,Iso-C16:0 CoA Isohexadecanoyl-CoA + Diphosphate  (cytosol)
   Genes: Shewanella_woodyi_ATCC_51908__.RAST.CDS.4263 or Shewanella_woodyi_ATCC_51908__.RAST.CDS.2556 or Shewanella_woodyi_ATCC_51908__.RAST.CDS.3102 or Shewanella_woodyi_ATCC_51908__.RAST.CDS.2463 or Shewanella_woodyi_ATCC_51908__.RAST.CDS.5139 or Shewanella_woodyi_ATCC_51908__.RAST.CDS.2239 or Shewanella_woodyi_ATCC_51908__.RAST.CDS.4221 or Shewanella_woodyi_ATCC_51908__.RAST.CDS.4845

14. fatty-acid--CoA ligase (ISO17), EC 6.2.1.3
   ATP + CoA + Fatty acid (Iso-C17:0) ⇌ AMP + fa11coa, Iso-C17:0 CoA Isoheptadecanoyl-CoA + Diphosphate  (cytosol)
   Genes: Shewanella_woodyi_ATCC_51908__.RAST.CDS.5139 or Shewanella_woodyi_ATCC_51908__.RAST.CDS.2463 or Shewanella_woodyi_ATCC_51908__.RAST.CDS.4221 or Shewanella_woodyi_ATCC_51908__.RAST.CDS.4845 or Shewanella_woodyi_ATCC_51908__.RAST.CDS.2239 or Shewanella_woodyi_ATCC_51908__.RAST.CDS.2556 or Shewanella_woodyi_ATCC_51908__.RAST.CDS.4263 or Shewanella_woodyi_ATCC_51908__.RAST.CDS.3102

15. 3-hydroxyacyl-CoA dehydrogenase (acetoacetyl-CoA), EC 1.1.1.35
   Acetoacetyl-CoA + H+ + NADH ⇌ (S)-3-hydroxybutanoyl-CoA(4-) + NAD+  (cytosol)
   Genes: Shewanella_woodyi_ATCC_51908__.RAST.CDS.3379 and (Shewanella_woodyi_ATCC_51908__.RAST.CDS.22 or Shewanella_woodyi_ATCC_51908__.RAST.CDS.3196 or Shewanella_woodyi_ATCC_51908__.RAST.CDS.231)

16. 3-hydroxyacyl-CoA dehydratase (3-hydroxybutanoyl-CoA), EC 4.2.1.17
   (S)-3-hydroxybutanoyl-CoA(4-) ⇌ crotonoyl-CoA(4-) + H2O  (cytosol)
   Genes: Shewanella_woodyi_ATCC_51908__.RAST.CDS.131 or Shewanella_woodyi_ATCC_51908__.RAST.CDS.3196 or Shewanella_woodyi_ATCC_51908__.RAST.CDS.231 or Shewanella_woodyi_ATCC_51908__.RAST.CDS.22 or Shewanella_woodyi_ATCC_51908__.RAST.CDS.4564 or Shewanella_woodyi_ATCC_51908__.RAST.CDS.4430

17. 3-hydroxyacyl-CoA dehydrogenase (3-oxohexanoyl-CoA), EC 1.1.1.35
   3-Oxohexanoyl-CoA + H+ + NADH ⇌ (S)-3-Hydroxyhexanoyl-CoA + NAD+  (cytosol)
   Genes: (Shewanella_woodyi_ATCC_51908__.RAST.CDS.3196 or Shewanella_woodyi_ATCC_51908__.RAST.CDS.231 or Shewanella_woodyi_ATCC_51908__.RAST.CDS.22) and Shewanella_woodyi_ATCC_51908__.RAST.CDS.3379

18. 3-hydroxyacyl-CoA dehydrogenase (3-oxooctanoyl-CoA), EC 1.1.1.35
   3-Oxooctanoyl-CoA + H+ + NADH ⇌ (S)-3-Hydroxyoctanoyl-CoA + NAD+  (cytosol)
   Genes: (Shewanella_woodyi_ATCC_51908__.RAST.CDS.231 or Shewanella_woodyi_ATCC_51908__.RAST.CDS.3196 or Shewanella_woodyi_ATCC_51908__.RAST.CDS.22) and Shewanella_woodyi_ATCC_51908__.RAST.CDS.3379

19. 3-hydroxyacyl-CoA dehydratase (3-hydroxyoctanoyl-CoA), EC 4.2.1.17
   (S)-3-Hydroxyoctanoyl-CoA ⇌ H2O + trans-Oct-2-enoyl-CoA  (cytosol)
   Genes: Shewanella_woodyi_ATCC_51908__.RAST.CDS.231 or Shewanella_woodyi_ATCC_51908__.RAST.CDS.3196 or Shewanella_woodyi_ATCC_51908__.RAST.CDS.131 or Shewanella_woodyi_ATCC_51908__.RAST.CDS.4564 or Shewanella_woodyi_ATCC_51908__.RAST.CDS.22 or Shewanella_woodyi_ATCC_51908__.RAST.CDS.4430

20. acyl-CoA dehydrogenase (octanoyl-CoA), reversed, EC 1.3.8.7, 1.3.8.8
   H+ + NADH + trans-Oct-2-enoyl-CoA → NAD+ + Octanoyl-CoA (n-C8:0CoA)  (cytosol)
   Genes: Shewanella_woodyi_ATCC_51908__.RAST.CDS.1608 or Shewanella_woodyi_ATCC_51908__.RAST.CDS.2696 or Shewanella_woodyi_ATCC_51908__.RAST.CDS.2758

21. 3-hydroxyacyl-CoA dehydrogenase (3-oxodecanoyl-CoA), EC 1.1.1.35
   3-Oxodecanoyl-CoA + H+ + NADH ⇌ (S)-3-Hydroxydecanoyl-CoA + NAD+  (cytosol)
   Genes: (Shewanella_woodyi_ATCC_51908__.RAST.CDS.22 or Shewanella_woodyi_ATCC_51908__.RAST.CDS.231 or Shewanella_woodyi_ATCC_51908__.RAST.CDS.3196) and Shewanella_woodyi_ATCC_51908__.RAST.CDS.3379

22. 3-hydroxyacyl-CoA dehydratase (3-hydroxydecanoyl-CoA), EC 4.2.1.17
   (S)-3-Hydroxydecanoyl-CoA ⇌ trans-Dec-2-enoyl-CoA + H2O  (cytosol)
   Genes: Shewanella_woodyi_ATCC_51908__.RAST.CDS.4430 or Shewanella_woodyi_ATCC_51908__.RAST.CDS.231 or Shewanella_woodyi_ATCC_51908__.RAST.CDS.3196 or Shewanella_woodyi_ATCC_51908__.RAST.CDS.131 or Shewanella_woodyi_ATCC_51908__.RAST.CDS.4564 or Shewanella_woodyi_ATCC_51908__.RAST.CDS.22

23. acyl-CoA dehydrogenase (decanoyl-CoA), reversed, EC 1.3.8.7, 1.3.8.8
   trans-Dec-2-enoyl-CoA + H+ + NADH → Decanoyl-CoA (n-C10:0CoA) + NAD+  (cytosol)
   Genes: Shewanella_woodyi_ATCC_51908__.RAST.CDS.2758 or Shewanella_woodyi_ATCC_51908__.RAST.CDS.2696 or Shewanella_woodyi_ATCC_51908__.RAST.CDS.1608

24. 3-hydroxyacyl-CoA dehydrogenase (3-oxododecanoyl-CoA), EC 1.1.1.35
   3-Oxododecanoyl-CoA + H+ + NADH ⇌ (S)-3-Hydroxydodecanoyl-CoA + NAD+  (cytosol)
   Genes: Shewanella_woodyi_ATCC_51908__.RAST.CDS.3379 and (Shewanella_woodyi_ATCC_51908__.RAST.CDS.22 or Shewanella_woodyi_ATCC_51908__.RAST.CDS.3196 or Shewanella_woodyi_ATCC_51908__.RAST.CDS.231)

25. 3-hydroxyacyl-CoA dehydratase (3-hydroxydodecanoyl-CoA), EC 4.2.1.17
   (S)-3-Hydroxydodecanoyl-CoA ⇌ trans-Dodec-2-enoyl-CoA + H2O  (cytosol)
   Genes: Shewanella_woodyi_ATCC_51908__.RAST.CDS.4430 or Shewanella_woodyi_ATCC_51908__.RAST.CDS.22 or Shewanella_woodyi_ATCC_51908__.RAST.CDS.4564 or Shewanella_woodyi_ATCC_51908__.RAST.CDS.131 or Shewanella_woodyi_ATCC_51908__.RAST.CDS.3196 or Shewanella_woodyi_ATCC_51908__.RAST.CDS.231

26. acyl-CoA dehydrogenase (dodecanoyl-CoA), reversed, EC 1.3.8.7, 1.3.8.8
   trans-Dodec-2-enoyl-CoA + H+ + NADH → Dodecanoyl-CoA (n-C12:0CoA) + NAD+  (cytosol)
   Genes: Shewanella_woodyi_ATCC_51908__.RAST.CDS.2696 or Shewanella_woodyi_ATCC_51908__.RAST.CDS.1608 or Shewanella_woodyi_ATCC_51908__.RAST.CDS.2758

27. 3-hydroxyacyl-CoA dehydrogenase (3-oxotetradecanoyl-CoA), EC 1.1.1.35
   3-Oxotetradecanoyl-CoA + H+ + NADH ⇌ (S)-3-Hydroxytetradecanoyl-CoA + NAD+  (cytosol)
   Genes: Shewanella_woodyi_ATCC_51908__.RAST.CDS.3379 and (Shewanella_woodyi_ATCC_51908__.RAST.CDS.3196 or Shewanella_woodyi_ATCC_51908__.RAST.CDS.231 or Shewanella_woodyi_ATCC_51908__.RAST.CDS.22)

28. 3-hydroxyacyl-CoA dehydratase (3-hydroxytetradecanoyl-CoA), EC 4.2.1.17
   (S)-3-Hydroxytetradecanoyl-CoA ⇌ H2O + trans-Tetradec-2-enoyl-CoA  (cytosol)
   Genes: Shewanella_woodyi_ATCC_51908__.RAST.CDS.4430 or Shewanella_woodyi_ATCC_51908__.RAST.CDS.4564 or Shewanella_woodyi_ATCC_51908__.RAST.CDS.22 or Shewanella_woodyi_ATCC_51908__.RAST.CDS.231 or Shewanella_woodyi_ATCC_51908__.RAST.CDS.3196 or Shewanella_woodyi_ATCC_51908__.RAST.CDS.131

29. acyl-CoA dehydrogenase (tetradecanoyl-CoA), reversed, EC 1.3.8.7, 1.3.8.8
   H+ + NADH + trans-Tetradec-2-enoyl-CoA → NAD+ + Tetradecanoyl-CoA (n-C14:0CoA)  (cytosol)
   Genes: Shewanella_woodyi_ATCC_51908__.RAST.CDS.2696 or Shewanella_woodyi_ATCC_51908__.RAST.CDS.1608 or Shewanella_woodyi_ATCC_51908__.RAST.CDS.2758

30. 3-hydroxyacyl-CoA dehydrogenase (3-oxohexadecanoyl-CoA), EC 1.1.1.35
   3-oxopalmitoyl-CoA(4-) + H+ + NADH ⇌ (S)-3-Hydroxyhexadecanoyl-CoA + NAD+  (cytosol)
   Genes: Shewanella_woodyi_ATCC_51908__.RAST.CDS.3379 and (Shewanella_woodyi_ATCC_51908__.RAST.CDS.231 or Shewanella_woodyi_ATCC_51908__.RAST.CDS.3196 or Shewanella_woodyi_ATCC_51908__.RAST.CDS.22)

31. 3-hydroxyacyl-CoA dehydratase (3-hydroxyhexadecanoyl-CoA), EC 4.2.1.17
   (S)-3-Hydroxyhexadecanoyl-CoA ⇌ H2O + trans-Hexadec-2-enoyl-CoA  (cytosol)
   Genes: Shewanella_woodyi_ATCC_51908__.RAST.CDS.3196 or Shewanella_woodyi_ATCC_51908__.RAST.CDS.231 or Shewanella_woodyi_ATCC_51908__.RAST.CDS.131 or Shewanella_woodyi_ATCC_51908__.RAST.CDS.4564 or Shewanella_woodyi_ATCC_51908__.RAST.CDS.22 or Shewanella_woodyi_ATCC_51908__.RAST.CDS.4430

32. acyl-CoA dehydrogenase (hexadecanoyl-CoA), irreversible, EC 1.3.8.7, 1.3.8.8
   H+ + trans-Hexadec-2-enoyl-CoA + NADH → NAD+ + Palmitoyl-CoA (n-C16:0CoA)  (cytosol)
   Genes: Shewanella_woodyi_ATCC_51908__.RAST.CDS.1608 or Shewanella_woodyi_ATCC_51908__.RAST.CDS.2696 or Shewanella_woodyi_ATCC_51908__.RAST.CDS.2758

33. 3-hydroxyadipyl-CoA dehydrogenase (NADH), EC 1.1.1.35
   (3S)-3-Hydroxyadipyl-CoA + NAD+ → H+ + NADH + 3-Oxoadipyl-CoA  (cytosol)
   Genes: (Shewanella_woodyi_ATCC_51908__.RAST.CDS.22 or Shewanella_woodyi_ATCC_51908__.RAST.CDS.3196 or Shewanella_woodyi_ATCC_51908__.RAST.CDS.231) and Shewanella_woodyi_ATCC_51908__.RAST.CDS.3379

34. 10-methyl-3-hydroxy-dodecanoyl-ACP hydro-lyase, EC 4.2.1.59
   10-methyl-3-hydroxy-dodecanoyl-ACP → 10-methyl-trans-dodec-2-enoyl-ACP + H2O  (cytosol)

35. 10-methyl-trans-dodec-2-enoyl-ACPNAD+ oxidoreductase (A-specific), EC 1.3.1.9
   10-methyl-trans-dodec-2-enoyl-ACP + H+ + NADH → 10-methyl-dodecanoyl-ACP + NAD+  (cytosol)

36. 10-methyl-dodecanoyl-ACPmalonyl-[acyl-carrier-protein] C-acyltransferase (decarboxylating), EC 2.3.1.41
   10-methyl-dodecanoyl-ACP + H+ + Malonyl-[acyl-carrier protein] → 12-methyl-3-oxo-tetra-decanoyl-ACP + acyl carrier protein + CO2  (cytosol)
   Genes: (Shewanella_woodyi_ATCC_51908__.RAST.CDS.2164 or Shewanella_woodyi_ATCC_51908__.RAST.CDS.1776 or Shewanella_woodyi_ATCC_51908__.RAST.CDS.1778 or Shewanella_woodyi_ATCC_51908__.RAST.CDS.2984 or Shewanella_woodyi_ATCC_51908__.RAST.CDS.3362) and Shewanella_woodyi_ATCC_51908__.RAST.CDS.2169

37. 12-methyl-3-oxo-tetra-decanoyl-ACPNADP+ oxidoreductase, EC 1.1.1.100
   12-methyl-3-oxo-tetra-decanoyl-ACP + H+ + NADPH ⇌ 12-methyl-3-hydroxy-tetra-decanoyl-ACP + NADP+  (cytosol)
   Genes: Shewanella_woodyi_ATCC_51908__.RAST.CDS.2166 or Shewanella_woodyi_ATCC_51908__.RAST.CDS.2549 or Shewanella_woodyi_ATCC_51908__.RAST.CDS.1981

38. 12-methyl-3-hydroxy-tetra-decanoyl-ACP hydro-lyase, EC 4.2.1.59
   12-methyl-3-hydroxy-tetra-decanoyl-ACP → 12-methyl-trans-tetra-dec-2-enoyl-ACP + H2O  (cytosol)

39. 12-methyl-trans-tetra-dec-2-enoyl-ACPNAD+ oxidoreductase (A-specific), EC 1.3.1.9
   12-methyl-trans-tetra-dec-2-enoyl-ACP + H+ + NADH → 12-methyl-tetra-decanoyl-ACP + NAD+  (cytosol)

40. 12-methyl-tetra-decanoyl-ACPmalonyl-[acyl-carrier-protein] C-acyltransferase (decarboxylating), EC 2.3.1.41
   12-methyl-tetra-decanoyl-ACP + H+ + Malonyl-[acyl-carrier protein] → 14-methyl-3-oxo-hexa-decanoyl-ACP + acyl carrier protein + CO2  (cytosol)
   Genes: Shewanella_woodyi_ATCC_51908__.RAST.CDS.2169 and (Shewanella_woodyi_ATCC_51908__.RAST.CDS.1776 or Shewanella_woodyi_ATCC_51908__.RAST.CDS.2164 or Shewanella_woodyi_ATCC_51908__.RAST.CDS.2984 or Shewanella_woodyi_ATCC_51908__.RAST.CDS.3362 or Shewanella_woodyi_ATCC_51908__.RAST.CDS.1778)

41. 14-methyl-3-oxo-hexa-decanoyl-ACPNADP+ oxidoreductase, EC 1.1.1.100
   14-methyl-3-oxo-hexa-decanoyl-ACP + H+ + NADPH ⇌ 14-methyl-3-hydroxy-hexa-decanoyl-ACP + NADP+  (cytosol)
   Genes: Shewanella_woodyi_ATCC_51908__.RAST.CDS.2166 or Shewanella_woodyi_ATCC_51908__.RAST.CDS.1981 or Shewanella_woodyi_ATCC_51908__.RAST.CDS.2549

42. 14-methyl-3-hydroxy-hexa-decanoyl-ACP hydro-lyase, EC 4.2.1.59
   14-methyl-3-hydroxy-hexa-decanoyl-ACP → 14-methyl-trans-hexa-dec-2-enoyl-ACP + H2O  (cytosol)

43. 14-methyl-trans-hexa-dec-2-enoyl-ACPNAD+ oxidoreductase (A-specific), EC 1.3.1.9
   14-methyl-trans-hexa-dec-2-enoyl-ACP + H+ + NADH → 14-methyl-hexa-decanoyl-ACP + NAD+  (cytosol)

44. Fatty-acyl-ACP synthase (n-C14:0ACP), reversed
   acyl carrier protein + CO2 + H2O + Myristoyl-ACP (n-C14:0ACP) + 2 NADP+ → Dodecanoyl-ACP (n-C12:0ACP) + 3 H+ + Malonyl-[acyl-carrier protein] + 2 NADPH  (cytosol)

45. 3-oxoacyl-[acyl-carrier-protein] synthase (n-C14:0), EC 2.3.1.41
   Dodecanoyl-ACP (n-C12:0ACP) + H+ + Malonyl-[acyl-carrier protein] → 3-Oxotetradecanoyl-[acyl-carrier protein] + acyl carrier protein + CO2  (cytosol)
   Genes: ((Shewanella_woodyi_ATCC_51908__.RAST.CDS.2984 or Shewanella_woodyi_ATCC_51908__.RAST.CDS.3362 or Shewanella_woodyi_ATCC_51908__.RAST.CDS.1778 or Shewanella_woodyi_ATCC_51908__.RAST.CDS.2164 or Shewanella_woodyi_ATCC_51908__.RAST.CDS.1776) and Shewanella_woodyi_ATCC_51908__.RAST.CDS.2169) or Shewanella_woodyi_ATCC_51908__.RAST.CDS.3177

46. 3-oxoacyl-[acyl-carrier-protein] reductase (n-C14:0), EC 1.1.1.100
   3-Oxotetradecanoyl-[acyl-carrier protein] + H+ + NADPH ⇌ (R)-3-Hydroxytetradecanoyl-[acyl-carrier protein] + NADP+  (cytosol)
   Genes: Shewanella_woodyi_ATCC_51908__.RAST.CDS.2166 or Shewanella_woodyi_ATCC_51908__.RAST.CDS.2549 or Shewanella_woodyi_ATCC_51908__.RAST.CDS.1981

47. 3-oxoacyl-[acyl-carrier-protein] synthase (n-C10:0), EC 2.3.1.41
   H+ + Malonyl-[acyl-carrier protein] + Octanoyl-ACP (n-C8:0ACP) → 3-Oxodecanoyl-[acyl-carrier protein] + acyl carrier protein + CO2  (cytosol)
   Genes: (Shewanella_woodyi_ATCC_51908__.RAST.CDS.2169 and (Shewanella_woodyi_ATCC_51908__.RAST.CDS.2164 or Shewanella_woodyi_ATCC_51908__.RAST.CDS.1776 or Shewanella_woodyi_ATCC_51908__.RAST.CDS.1778 or Shewanella_woodyi_ATCC_51908__.RAST.CDS.2984 or Shewanella_woodyi_ATCC_51908__.RAST.CDS.3362)) or Shewanella_woodyi_ATCC_51908__.RAST.CDS.3177

48. 3-oxoacyl-[acyl-carrier-protein] reductase (n-C10:0), EC 1.1.1.100
   3-Oxodecanoyl-[acyl-carrier protein] + H+ + NADPH ⇌ (R)-3-Hydroxydecanoyl-[acyl-carrier protein] + NADP+  (cytosol)
   Genes: Shewanella_woodyi_ATCC_51908__.RAST.CDS.2549 or Shewanella_woodyi_ATCC_51908__.RAST.CDS.1981 or Shewanella_woodyi_ATCC_51908__.RAST.CDS.2166

49. 10-methyl-undecanoyl-ACPmalonyl-[acyl-carrier-protein] C-acyltransferase (decarboxylating), EC 2.3.1.41
   10-methyl-undecanoyl-ACP + H+ + Malonyl-[acyl-carrier protein] → 12-methyl-3-oxo-tridecanoyl-ACP + acyl carrier protein + CO2  (cytosol)
   Genes: Shewanella_woodyi_ATCC_51908__.RAST.CDS.2169 and (Shewanella_woodyi_ATCC_51908__.RAST.CDS.1778 or Shewanella_woodyi_ATCC_51908__.RAST.CDS.2984 or Shewanella_woodyi_ATCC_51908__.RAST.CDS.3362 or Shewanella_woodyi_ATCC_51908__.RAST.CDS.2164 or Shewanella_woodyi_ATCC_51908__.RAST.CDS.1776)

50. 12-methyl-3-oxo-tridecanoyl-ACPNADP+ oxidoreductase, EC 1.1.1.100
   12-methyl-3-oxo-tridecanoyl-ACP + H+ + NADPH ⇌ 12-methyl-3-hydroxy-tridecanoyl-ACP + NADP+  (cytosol)
   Genes: Shewanella_woodyi_ATCC_51908__.RAST.CDS.2166 or Shewanella_woodyi_ATCC_51908__.RAST.CDS.1981 or Shewanella_woodyi_ATCC_51908__.RAST.CDS.2549

51. 11-methyl-dodecanoyl-ACPmalonyl-[acyl-carrier-protein] C-acyltransferase (decarboxylating), EC 2.3.1.41
   11-methyl-dodecanoyl-ACP + H+ + Malonyl-[acyl-carrier protein] → 13-methyl-3-oxo-tetra-decanoyl-ACP + acyl carrier protein + CO2  (cytosol)
   Genes: (Shewanella_woodyi_ATCC_51908__.RAST.CDS.2164 or Shewanella_woodyi_ATCC_51908__.RAST.CDS.1776 or Shewanella_woodyi_ATCC_51908__.RAST.CDS.1778 or Shewanella_woodyi_ATCC_51908__.RAST.CDS.3362 or Shewanella_woodyi_ATCC_51908__.RAST.CDS.2984) and Shewanella_woodyi_ATCC_51908__.RAST.CDS.2169